Organism: Hoeflea marina. Proteins placed by automatic annotation (unreviewed entries).

Sub-pathway: 5-phospho-alpha-D-ribose 1-diphosphate from D-ribose 5-phosphate (route I)
Step 1 of 1: ribose-phosphate diphosphokinase (EC 2.7.6.1). Genes: prs (DFR52_106126, A0A317PHU1)
  D-ribose 5-phosphate + ATP = 5-phospho-alpha-D-ribose 1-diphosphate + AMP + H(+) [RHEA:15609]

Sub-pathway: 5-phospho-alpha-D-ribose 1-diphosphate from D-ribose 5-phosphate (route II)
Step 3 of 3: ribose 1,5-bisphosphate phosphokinase (EC 2.7.4.23). Genes: phnN (DFR52_104164, A0A317PFS7)
  alpha-D-ribose 1,5-bisphosphate + ATP = 5-phospho-alpha-D-ribose 1-diphosphate + ADP [RHEA:20109]

Not placed at a step:
Member: phosphopentomutase (EC 5.4.2.7). Genes: deoB (DFR52_103618, A0A317PPG7)
  2-deoxy-alpha-D-ribose 1-phosphate = 2-deoxy-D-ribose 5-phosphate [RHEA:27658]
  alpha-D-ribose 1-phosphate = D-ribose 5-phosphate [RHEA:18793]

Pathway: 5-phospho-alpha-D-ribose 1-diphosphate biosynthesis (metabolic intermediate biosynthesis) in Hoeflea marina.
